Protein translocation > chloroplast > inner envelope TIC translocation system
Oryza sativa ssp. japonica, MapMan bin assignment (PLAZA 5.0)

Identifier: 23.1.3
Parent bin: Protein translocation > chloroplast
Child terms with annotated genes: Protein translocation > chloroplast > inner envelope TIC translocation system > TIC-20 complex (2); Protein translocation > chloroplast > inner envelope TIC translocation system > translocation channel (Tic110) (2); Protein translocation > chloroplast > inner envelope TIC translocation system > co-chaperone (Tic40) (1); Protein translocation > chloroplast > inner envelope TIC translocation system > AAA-ATPase motor complex (3); Protein translocation > chloroplast > inner envelope TIC translocation system > redox regulon complex (3); Protein translocation > chloroplast > inner envelope TIC translocation system > regulatory factor (Tic22) (2); Protein translocation > chloroplast > inner envelope TIC translocation system > TOC-TIC interconnecting protein (Tic236) (1)

Protein translocation > chloroplast > inner envelope TIC translocation system > TIC-20 complex (2):
- LOC4329976 (protein TIC 20-I, chloroplastic)
- LOC4343643 (protein TIC 20-I, chloroplastic)

Protein translocation > chloroplast > inner envelope TIC translocation system > translocation channel (Tic110) (2):
LOC9270830, LOC4348979

Protein translocation > chloroplast > inner envelope TIC translocation system > co-chaperone (Tic40) (1):
LOC4335926

Protein translocation > chloroplast > inner envelope TIC translocation system > AAA-ATPase motor complex (3):
LOC4343993, LOC4327423, LOC4345657

Protein translocation > chloroplast > inner envelope TIC translocation system > redox regulon complex (3):
LOC4330982, LOC4347912, LOC4347935

Protein translocation > chloroplast > inner envelope TIC translocation system > regulatory factor (Tic22) (2):
- LOC4340471 (protein TIC 22, chloroplastic)
- LOC4342948 (protein TIC 22-like, chloroplastic)

Protein translocation > chloroplast > inner envelope TIC translocation system > TOC-TIC interconnecting protein (Tic236) (1):
LOC4323878
